Thiamine diphosphate biosynthesis in Aromatoleum aromaticum EbN1

Class: Cofactor biosynthesis. Proteins placed by automatic annotation (unreviewed entries).

Sub-pathway: thiamine diphosphate from thiamine phosphate
Step 1 of 1: thiamine-phosphate kinase (EC 2.7.4.16). Genes: thiL (ebA3404, Q5P3R5)
  thiamine phosphate + ATP = thiamine diphosphate + ADP [RHEA:15913]

Not placed at a step:
Other members. Genes: thiD (ebA1745, Q5P6J4), thiD (ebA1711, Q5P6L4)
